# Vancomycin resistance - Gimibacter soli
KEGG pathway gso01502
Organism: Gimibacter soli (Prokaryotes > Bacteria > Alphaproteobacteria > Gimibacter)
The steps and any description are KEGG's general ones. This genome's genes are matched to them by orthology.
Class: Human Diseases > Drug resistance: antimicrobial

[Genes]
  PH603_03455: M15 family metallopeptidase [K08641; EC 3.4.13.22]
  PH603_12265: M15 family metallopeptidase [K08641; EC 3.4.13.22]
  PH603_02050: hypothetical protein [K01921; EC 6.3.2.4]
  PH603_02060: UDP-N-acetylmuramoyl-tripeptide--D-alanyl-D-alanine ligase [K01929; EC 6.3.2.10]
  PH603_06705: Mur ligase family protein [K01929; EC 6.3.2.10]
  mraY (PH603_06710): phospho-N-acetylmuramoyl-pentapeptide-transferase [K01000; EC 2.7.8.13]
  murG (PH603_06725): undecaprenyldiphospho-muramoylpentapeptide beta-N-acetylglucosaminyltransferase [K02563; EC 2.4.1.227]
